A KEGG organism pathway
Organism: Cryptococcus decagattii (Eukaryotes > Fungi > Basidiomycetes > Tremellomycetes)
Derived from the reference map by orthology, which does not show that the pathway is active here.

[Reactions]
- Acetyl-CoA => Malonyl-CoA. ATP + Acetyl-CoA + HCO3- <=> ADP + Orthophosphate + Malonyl-CoA (R00742, EC 6.4.1.2). Catalysed by acetyl-CoA carboxylase / biotin carboxylase 1: IAS62_003946 (89990718).

Name of this pathway: Aflatoxin biosynthesis - Cryptococcus decagattii
KEGG pathway cdec00254
Class: Metabolism > Biosynthesis of other secondary metabolites
